MapMan bin: Cell wall organisation > cutin and suberin > cuticular lipid formation > monoacylglyceryl ester monomer biosynthesis
Species: Gossypium hirsutum
Database: MapMan bin assignment (PLAZA 5.0)
Identifier: 21.9.1.5
Parent bin: Cell wall organisation > cutin and suberin > cuticular lipid formation
Child terms with annotated genes: Cell wall organisation > cutin and suberin > cuticular lipid formation > monoacylglyceryl ester monomer biosynthesis > cutin sn-glycerol-3-phosphate acyltransferase (6); Cell wall organisation > cutin and suberin > cuticular lipid formation > monoacylglyceryl ester monomer biosynthesis > suberin sn-glycerol-3-phosphate acyltransferase (4)

Cell wall organisation > cutin and suberin > cuticular lipid formation > monoacylglyceryl ester monomer biosynthesis > cutin sn-glycerol-3-phosphate acyltransferase (6):
Gohir.A04G089100 Gohir.A11G089400 Gohir.D09G159500 Gohir.A09G164000 Gohir.D11G093700 Gohir.D04G129300

Cell wall organisation > cutin and suberin > cuticular lipid formation > monoacylglyceryl ester monomer biosynthesis > suberin sn-glycerol-3-phosphate acyltransferase (4):
- Gohir.A05G348800
- Gohir.A10G221300
- Gohir.D04G063700
- Gohir.D10G233500
